GMP biosynthesis in Qipengyuania aquimaris

Class: Purine metabolism. Proteins placed by automatic annotation (unreviewed entries).

Sub-pathway: GMP from XMP (L-Gln route)
Step 1 of 1: GMP synthase (glutamine-hydrolyzing) (EC 6.3.5.2). Genes: guaA (GRI34_09875, A0A6I4TNM7)
  XMP + L-glutamine + ATP + H2O = GMP + L-glutamate + AMP + diphosphate + 2 H(+) [RHEA:11680]
